Pathway: Lysine degradation - Klebsiella grimontii
KEGG pathway kgr00310
Organism: Klebsiella grimontii (Prokaryotes > Bacteria > Enterobacteria > Klebsiella)
Derived from the reference map by orthology, which does not show that the pathway is active here.
Class: Metabolism > Amino acid metabolism

Lysine degradation, bacteria, L-lysine => succinate (module M00956, partly present)
1. L-Lysine => Cadaverine. L-Lysine <=> Cadaverine + CO2 (R00462, EC 4.1.1.18). Catalysed by lysine decarboxylase: cadA (JJJ10_20840), JJJ10_22795.
2. Cadaverine => 5-Aminopentanal. Cadaverine + 2-Oxoglutarate <=> 5-Aminopentanal + L-Glutamate (R12214, EC 2.6.1.82). Catalysed by putrescine aminotransferase: ygjG (JJJ10_03350).
3. 5-Aminopentanal => 5-Aminopentanoate. 5-Aminopentanal + NAD+ + H2O <=> 5-Aminopentanoate + NADH + H+ (R12215, EC 1.2.1.19). Catalysed by aminobutyraldehyde dehydrogenase: patD (JJJ10_14930).
4. 5-Aminopentanoate <=> 5-Oxopentanoate. Reaction R02274. No gene is listed for this step.
5. 5-Oxopentanoate <=> Glutarate. 5-Oxopentanoate + NAD+ + H2O <=> Glutarate + NADH + H+ (R02401, EC 1.2.1.20). Catalysed by succinate-semialdehyde dehydrogenase / glutarate-semialdehyde dehydrogenase: gabD (JJJ10_22480), JJJ10_24290.
6. Glutarate + 2-Oxoglutarate => (S)-2-Hydroxyglutarate + Succinate. Reaction R12216. No gene is listed for this step.
7. (S)-2-Hydroxyglutarate => 2-Oxoglutarate. Reaction R12217. No gene is listed for this step.

Further reactions
Crotonoyl-CoA => (S)-3-Hydroxybutanoyl-CoA. (S)-3-Hydroxybutanoyl-CoA <=> Crotonoyl-CoA + H2O (R03026, EC 4.2.1.17). Catalysed by enoyl-CoA hydratase: JJJ10_15235; 3-hydroxyacyl-CoA dehydrogenase / enoyl-CoA hydratase / 3-hydroxybutyryl-CoA epimerase: fadJ (JJJ10_07890); 3-hydroxyacyl-CoA dehydrogenase / enoyl-CoA hydratase / 3-hydroxybutyryl-CoA epimerase / enoyl-CoA isomerase: fadB (JJJ10_26460).
(S)-3-Hydroxybutanoyl-CoA <=> Acetoacetyl-CoA. (S)-3-Hydroxybutanoyl-CoA + NAD+ <=> Acetoacetyl-CoA + NADH + H+ (R01975, EC 1.1.1.35). Catalysed by 3-hydroxyacyl-CoA dehydrogenase / enoyl-CoA hydratase / 3-hydroxybutyryl-CoA epimerase: fadJ; 3-hydroxyacyl-CoA dehydrogenase / enoyl-CoA hydratase / 3-hydroxybutyryl-CoA epimerase / enoyl-CoA isomerase: fadB.
Acetoacetyl-CoA => Acetyl-CoA. 2 Acetyl-CoA <=> CoA + Acetoacetyl-CoA (R00238, EC 2.3.1.9). Catalysed by acetyl-CoA C-acetyltransferase: JJJ10_04900, JJJ10_05165.
L-Lysine <=> D-Lysine (R00460, EC 5.1.1.10). Catalysed by amino-acid racemase: JJJ10_05240.
2-Oxoadipate => (R)-2-Hydroxyglutarate. 2-Oxoadipate + Oxygen <=> (R)-2-Hydroxyglutarate + CO2 (R13011, EC 1.13.11.93). Catalysed by 2-oxoadipate dioxygenase/decarboxylase: JJJ10_15060.
(R)-2-Hydroxyglutarate <=> 2-Oxoglutarate (R13036, EC 1.1.-.-). Catalysed by (R)-2-hydroxyglutarate dehydrogenase: JJJ10_11930.
[Dihydrolipoyllysine-residue succinyltransferase] S-glutaryldihydrolipoyllysine => Glutaryl-CoA. Glutaryl-CoA + Enzyme N6-(dihydrolipoyl)lysine <=> CoA + [Dihydrolipoyllysine-residue succinyltransferase] S-glutaryldihydrolipoyllysine (R02571, EC 2.3.1.61). Catalysed by 2-oxoglutarate dehydrogenase E2 component (dihydrolipoamide succinyltransferase): odhB (JJJ10_19605).
Enzyme N6-(dihydrolipoyl)lysine => Enzyme N6-(lipoyl)lysine. Enzyme N6-(dihydrolipoyl)lysine + NAD+ <=> Enzyme N6-(lipoyl)lysine + NADH + H+ (R07618, EC 1.8.1.4). Catalysed by dihydrolipoyl dehydrogenase: lpdA (JJJ10_14225), lpdA (JJJ10_23195).
